# Cell cycle organisation > DNA replication > elongation > DNA polymerase alpha complex > replication fork tethering component POLA2

Organism: Schrenkiella parvula
Source: MapMan bin assignment (PLAZA 5.0)

Genes assigned to this bin (1):
- Sp5g22630

Identifier: 13.2.3.1.2
Parent bin: Cell cycle organisation > DNA replication > elongation > DNA polymerase alpha complex
